MapMan bin: Protein modification > glycosylation > N-linked glycosylation > complex N-glycan maturation > beta-1,2-xylosyltransferase
Species: Cenchrus purpureus
Database: MapMan bin assignment (PLAZA 5.0)
Identifier: 18.1.1.6.7
Parent bin: Protein modification > glycosylation > N-linked glycosylation > complex N-glycan maturation

Genes assigned to this bin (4):
GWHGAORA017933, GWHGAORA036873, GWHGAORA011925, GWHGAORA011901
